Porphyrin metabolism - Yersinia aldovae
KEGG pathway yal00860
Organism: Yersinia aldovae (Prokaryotes > Bacteria > Enterobacteria > Yersinia)
The steps and any description are KEGG's general ones. This genome's genes are matched to them by orthology.
Class: Metabolism > Metabolism of cofactors and vitamins

Porphyrins are a group of chemical compounds with the backbone ring structure consisting of four linked pyrrole units. Metal complexes of porphyrins, as well as those of corrinoids with the one-carbon shorter ring structure, play important biological roles. They include iron-containing heme, magnesium-containing chlorophyll, nickel-containing coenzyme F430 and cobalt-containing cobamide (such as vitamin B12 coenzyme) as shown in this map.

Heme biosynthesis, plants and bacteria, glutamate => heme (module M00121, complete in this genome):
(1) L-Glutamate => L-Glutamyl-tRNA(Glu). tRNA(Glu) + L-Glutamate + ATP <=> L-Glutamyl-tRNA(Glu) + Diphosphate + AMP (R05578, EC 6.1.1.17). Catalysed by glutamyl-tRNA synthetase: gltX (AT01_3650).
(2) L-Glutamyl-tRNA(Glu) => (S)-4-Amino-5-oxopentanoate. L-Glutamyl-tRNA(Glu) + NADPH + H+ <=> (S)-4-Amino-5-oxopentanoate + tRNA(Glu) + NADP+ (R04109, EC 1.2.1.70). Catalysed by glutamyl-tRNA reductase: hemA (AT01_621).
(3) (S)-4-Amino-5-oxopentanoate => 5-Aminolevulinate. 5-Aminolevulinate <=> (S)-4-Amino-5-oxopentanoate (R02272, EC 5.4.3.8). Catalysed by glutamate-1-semialdehyde 2,1-aminomutase: hemL (AT01_3260).
(4) 5-Aminolevulinate => Porphobilinogen. 2 5-Aminolevulinate <=> Porphobilinogen + 2 H2O (R00036, EC 4.2.1.24). Catalysed by porphobilinogen synthase: AT01_2207.
(5) Porphobilinogen => Hydroxymethylbilane. 4 Porphobilinogen + H2O <=> Hydroxymethylbilane + 4 Ammonia (R00084, EC 2.5.1.61). Catalysed by hydroxymethylbilane synthase: hemC (AT01_2282).
(6) Hydroxymethylbilane => Uroporphyrinogen III. Hydroxymethylbilane <=> Uroporphyrinogen III + H2O (R03165, EC 4.2.1.75). Catalysed by uroporphyrinogen-III synthase: AT01_2283.
(7) Uroporphyrinogen III => Coproporphyrinogen III. Uroporphyrinogen III <=> Coproporphyrinogen III + 4 CO2 (R03197, EC 4.1.1.37). Catalysed by uroporphyrinogen decarboxylase: hemE (AT01_2168).
(8) Coproporphyrinogen III => Protoporphyrinogen IX. Coproporphyrinogen III + Oxygen <=> Protoporphyrinogen IX + 2 CO2 + 2 H2O (R03220, EC 1.3.3.3). Catalysed by coproporphyrinogen III oxidase: AT01_3626. Alternatively: Coproporphyrinogen III + 2 S-Adenosyl-L-methionine <=> Protoporphyrinogen IX + 2 CO2 + 2 L-Methionine + 2 5'-Deoxyadenosine (R06895, EC 1.3.98.3). Catalysed by oxygen-independent coproporphyrinogen III oxidase: hemN (AT01_2455).
(9) Protoporphyrinogen IX => Protoporphyrin. Protoporphyrinogen IX + 3 Quinone <=> Protoporphyrin + 3 Hydroquinone (R09489, EC 1.3.5.3). Catalysed by menaquinone-dependent protoporphyrinogen oxidase: AT01_2198.
(10) Protoporphyrin => Heme. Protoporphyrin + Fe2+ <=> Heme + 2 H+ (R00310, EC 4.98.1.1). Catalysed by protoporphyrin/coproporphyrin ferrochelatase: hemH (AT01_1406).

Cobalamin biosynthesis, cobyrinate a,c-diamide => cobalamin (module M00122, complete in this genome):
(1) Cob(II)yrinate a,c diamide => Adenosyl cobyrinate a,c diamide. 2 ATP + 2 Cob(II)yrinate a,c diamide + [Reduced NADPH---hemoprotein reductase] <=> 2 Triphosphate + 2 Adenosyl cobyrinate a,c diamide + [Oxidized NADPH---hemoprotein reductase] (R12184, EC 2.5.1.17). Catalysed by cob(I)alamin adenosyltransferase: cobO (AT01_1090), cobO (AT01_493).
(2) Adenosyl cobyrinate a,c diamide => Adenosyl cobyrinate hexaamide. Adenosyl cobyrinate a,c diamide + 4 L-Glutamine + 4 ATP + 4 H2O <=> Adenosyl cobyrinate hexaamide + 4 L-Glutamate + 4 Orthophosphate + 4 ADP (R05225, EC 6.3.5.10). Catalysed by adenosylcobyric acid synthase: cobQ (AT01_4056).
(3) Adenosyl cobyrinate hexaamide => Adenosyl cobinamide. ATP + Adenosyl cobyrinate hexaamide + (R)-1-Aminopropan-2-ol <=> ADP + Orthophosphate + Adenosyl cobinamide (R07302, EC 6.3.1.10). Catalysed by adenosylcobinamide-phosphate synthase: cobD (AT01_4041).
(4) Adenosyl cobinamide => Adenosyl cobinamide phosphate. Adenosyl cobinamide + ATP <=> Adenosyl cobinamide phosphate + ADP (R05221, EC 2.7.1.156). Catalysed by adenosylcobinamide kinase / adenosylcobinamide-phosphate guanylyltransferase: cobU (AT01_4057). Alternatively: Adenosyl cobinamide + GTP <=> Adenosyl cobinamide phosphate + GDP (R06558, EC 2.7.1.156). Catalysed by adenosylcobinamide kinase / adenosylcobinamide-phosphate guanylyltransferase: cobU.
Alternative to steps 3-4: Adenosyl cobyrinate hexaamide => Adenosyl cobinamide phosphate. Adenosyl cobyrinate hexaamide + D-1-Aminopropan-2-ol O-phosphate + ATP <=> Adenosyl cobinamide phosphate + ADP + Orthophosphate (R06529, EC 6.3.1.10). Catalysed by adenosylcobinamide-phosphate synthase: cobD.
(5) Adenosyl cobinamide phosphate => Adenosine-GDP-cobinamide. Adenosyl cobinamide phosphate + GTP <=> Adenosine-GDP-cobinamide + Diphosphate (R05222, EC 2.7.7.62). Catalysed by adenosylcobinamide kinase / adenosylcobinamide-phosphate guanylyltransferase: cobU.
(6) New starting compound: Dimethylbenzimidazole => N1-(5-Phospho-alpha-D-ribosyl)-5,6-dimethylbenzimidazole. Nicotinate D-ribonucleotide + Dimethylbenzimidazole <=> Nicotinate + N1-(5-Phospho-alpha-D-ribosyl)-5,6-dimethylbenzimidazole + H+ (R04148, EC 2.4.2.21). Catalysed by nicotinate-nucleotide--dimethylbenzimidazole phosphoribosyltransferase: cobT (AT01_4060).
(7) N1-(5-Phospho-alpha-D-ribosyl)-5,6-dimethylbenzimidazole => alpha-Ribazole. N1-(5-Phospho-alpha-D-ribosyl)-5,6-dimethylbenzimidazole + H2O <=> alpha-Ribazole + Orthophosphate (R04594, EC 3.1.3.73). Catalysed by alpha-ribazole phosphatase: cobC (AT01_4059).
(8) Adenosine-GDP-cobinamide + alpha-Ribazole => Cobamide coenzyme. Cobamide coenzyme + GMP <=> Adenosine-GDP-cobinamide + alpha-Ribazole (R05223, EC 2.7.8.26). Catalysed by adenosylcobinamide-GDP ribazoletransferase: cobS (AT01_4058).

Siroheme biosynthesis, glutamyl-tRNA => siroheme (module M00846, complete in this genome):
(1) L-Glutamyl-tRNA(Glu) => (S)-4-Amino-5-oxopentanoate. Reaction R04109 (hemA), as in step 2 of module M00121.
(2) (S)-4-Amino-5-oxopentanoate => 5-Aminolevulinate. Reaction R02272 (hemL), as in step 3 of module M00121.
(3) 5-Aminolevulinate => Porphobilinogen. Reaction R00036 (AT01_2207), as in step 4 of module M00121.
(4) Porphobilinogen => Hydroxymethylbilane. Reaction R00084 (hemC), as in step 5 of module M00121.
(5) Hydroxymethylbilane => Uroporphyrinogen III. Reaction R03165 (AT01_2283), as in step 6 of module M00121.
(6) Uroporphyrinogen III => Precorrin 2. 2 S-Adenosyl-L-methionine + Uroporphyrinogen III <=> 2 S-Adenosyl-L-homocysteine + Precorrin 2 (R03194, EC 2.1.1.107). Catalysed by uroporphyrin-III C-methyltransferase / precorrin-2 dehydrogenase / sirohydrochlorin ferrochelatase: cysG (AT01_2707), cobA (AT01_3286); uroporphyrin-III C-methyltransferase: cobA (AT01_4015), cobA (AT01_1093); uroporphyrin-III C-methyltransferase: AT01_2284.
(7) Precorrin 2 => Sirohydrochlorin. Precorrin 2 + NAD+ <=> Sirohydrochlorin + NADH + H+ (R03947, EC 1.3.1.76). Catalysed by uroporphyrin-III C-methyltransferase / precorrin-2 dehydrogenase / sirohydrochlorin ferrochelatase: cysG, cobA.
(8) Sirohydrochlorin => Siroheme. Siroheme + 2 H+ <=> Fe2+ + Sirohydrochlorin (R02864, EC 4.99.1.4). Catalysed by uroporphyrin-III C-methyltransferase / precorrin-2 dehydrogenase / sirohydrochlorin ferrochelatase: cysG, cobA.

Cobalamin biosynthesis, anaerobic, uroporphyrinogen III => sirohydrochlorin => cobyrinate a,c-diamide (module M00924, partly present):
(1) Uroporphyrinogen III => Precorrin 2. Reaction R03194 (cysG, cobA, AT01_2284), as in step 6 of module M00846.
(2) Precorrin 2 => Sirohydrochlorin. Reaction R03947 (cysG, cobA), as in step 7 of module M00846.
(3) Sirohydrochlorin => Cobalt-sirohydrochlorin. Sirohydrochlorin + Cobalt ion <=> Cobalt-sirohydrochlorin + 2 H+ (R05807, EC 4.99.1.3). Catalysed by sirohydrochlorin cobaltochelatase: cbiK (AT01_4050).
(4) Cobalt-sirohydrochlorin => Cobalt-factor III. Cobalt-sirohydrochlorin + S-Adenosyl-L-methionine <=> Cobalt-factor III + S-Adenosyl-L-homocysteine (R05808, EC 2.1.1.151). Catalysed by precorrin-2/cobalt-factor-2 C20-methyltransferase: cobI (AT01_4051).
(5) Cobalt-factor III => Cobalt-precorrin 4. S-Adenosyl-L-methionine + Cobalt-factor III + Reduced acceptor <=> S-Adenosyl-L-homocysteine + Cobalt-precorrin 4 + Acceptor (R11580, EC 2.1.1.272). Catalysed by precorrin-3B C17-methyltransferase / cobalt-factor III methyltransferase: cbiH (AT01_4048).
(6) Cobalt-precorrin 4 => Cobalt-precorrin 5A. Cobalt-precorrin 4 + S-Adenosyl-L-methionine <=> Cobalt-precorrin 5A + S-Adenosyl-L-homocysteine (R05810, EC 2.1.1.271). Catalysed by precorrin-4/cobalt-precorrin-4 C11-methyltransferase: cobM (AT01_4046).
(7) Cobalt-precorrin 5A => Cobalt-precorrin 5B. Cobalt-precorrin 5A + H2O <=> Cobalt-precorrin 5B + Acetaldehyde (R07772, EC 3.7.1.12). Catalysed by cobalt-precorrin 5A hydrolase: AT01_4047.
(8) Cobalt-precorrin 5B => Cobalt-precorrin 6. Cobalt-precorrin 5B + S-Adenosyl-L-methionine <=> Cobalt-precorrin 6 + S-Adenosyl-L-homocysteine (R07773, EC 2.1.1.195). Catalysed by cobalt-precorrin-5B (C1)-methyltransferase: cbiD (AT01_4043).
(9) Cobalt-precorrin 6 => Cobalt-dihydro-precorrin 6. Cobalt-precorrin 6 + NADH + H+ <=> Cobalt-dihydro-precorrin 6 + NAD+ (R05812, EC 1.3.1.106). Catalysed by precorrin-6A/cobalt-precorrin-6A reductase: cobK (AT01_4049).
(10) Cobalt-dihydro-precorrin 6 => Cobalt-precorrin 7. Cobalt-dihydro-precorrin 6 + S-Adenosyl-L-methionine <=> Cobalt-precorrin 7 + S-Adenosyl-L-homocysteine + CO2 (R07774, EC 2.1.1.196). Catalysed by cobalt-precorrin-6B (C15)-methyltransferase: cbiT (AT01_4045).
(11) Cobalt-precorrin 7 => Cobalt-precorrin 8. Cobalt-precorrin 7 + S-Adenosyl-L-methionine <=> Cobalt-precorrin 8 + S-Adenosyl-L-homocysteine (R07775, EC 2.1.1.289). Catalysed by cobalt-precorrin-7 (C5)-methyltransferase: cbiE (AT01_4044).
(12) Cobalt-precorrin 8 <=> Cobyrinate (R05814, EC 5.4.99.60). Catalysed by precorrin-8X/cobalt-precorrin-8 methylmutase: cbiC (AT01_4042).
(13) Cobyrinate => Cob(II)yrinate a,c diamide. Cobyrinate + 2 L-Glutamine + 2 ATP + 2 H2O <=> Cob(II)yrinate a,c diamide + 2 L-Glutamate + 2 ADP + 2 Orthophosphate (R05815, EC 6.3.5.11). Catalysed by cobyrinic acid a,c-diamide synthase: cobB (AT01_4040).

Cobalamin biosynthesis, aerobic, uroporphyrinogen III => precorrin 2 => cobyrinate a,c-diamide (module M00925, partly present):
(1) Uroporphyrinogen III => Precorrin 2. Reaction R03194 (cysG, cobA, AT01_2284), as in step 6 of module M00846.
(2) Precorrin 2 => Precorrin 3A. S-Adenosyl-L-methionine + Precorrin 2 <=> S-Adenosyl-L-homocysteine + Precorrin 3A + H+ (R03948, EC 2.1.1.130). Catalysed by precorrin-2/cobalt-factor-2 C20-methyltransferase: cobI.
(3) Precorrin 3A => Precorrin 3B. Reaction R05217. No gene is listed for this step.
(4) Precorrin 3B => Precorrin 4. S-Adenosyl-L-methionine + Precorrin 3B <=> S-Adenosyl-L-homocysteine + Precorrin 4 (R05180, EC 2.1.1.131). Catalysed by precorrin-3B C17-methyltransferase / cobalt-factor III methyltransferase: cbiH.
(5) Precorrin 4 => Precorrin 5. S-Adenosyl-L-methionine + Precorrin 4 <=> S-Adenosyl-L-homocysteine + Precorrin 5 (R05181, EC 2.1.1.133). Catalysed by precorrin-4/cobalt-precorrin-4 C11-methyltransferase: cobM.
(6) Precorrin 5 => Precorrin 6X. Reaction R05219. No gene is listed for this step.
(7) Precorrin 6X => Precorrin 6Y. Precorrin 6Y + NADP+ <=> Precorrin 6X + NADPH + H+ (R05150, EC 1.3.1.54). Catalysed by precorrin-6A/cobalt-precorrin-6A reductase: cobK.
(8) Precorrin 6Y => Precorrin 8X. Reaction R05149. No gene is listed for this step.
(9) Precorrin 8X <=> Hydrogenobyrinate (R05177, EC 5.4.99.61). Catalysed by precorrin-8X/cobalt-precorrin-8 methylmutase: cbiC.
(10) Hydrogenobyrinate => Hydrogenobyrinate a,c diamide. Hydrogenobyrinate + 2 L-Glutamine + 2 ATP + 2 H2O <=> Hydrogenobyrinate a,c diamide + 2 Orthophosphate + 2 L-Glutamate + 2 ADP (R05224, EC 6.3.5.9). Catalysed by cobyrinic acid a,c-diamide synthase: cobB.
(11) Hydrogenobyrinate a,c diamide => Cob(II)yrinate a,c diamide. Reaction R05227. No gene is listed for this step.

Further reactions:
Coproporphyrin III => Fe-coproporphyrin III. Fe-coproporphyrin III + 2 H+ <=> Coproporphyrin III + Fe2+ (R11329, EC 4.99.1.9). Catalysed by protoporphyrin/coproporphyrin ferrochelatase: hemH.
Cob(I)yrinate a,c diamide => Adenosyl cobyrinate a,c diamide. Cob(I)yrinate a,c diamide + ATP <=> Adenosyl cobyrinate a,c diamide + Triphosphate (R05220, EC 2.5.1.17). Catalysed by cob(I)alamin adenosyltransferase: cobO.
Uroporphyrinogen I => Coproporphyrinogen I. Uroporphyrinogen I <=> Coproporphyrinogen I + 4 CO2 (R04972, EC 4.1.1.37). Catalysed by uroporphyrinogen decarboxylase: hemE.
Fe2+ => Fe3+. Oxygen + 4 Fe2+ + 4 H+ <=> 4 Fe3+ + 2 H2O (R00078, EC 1.16.3.1). Catalysed by bacterioferritin: bfr (AT01_2747).
Heme => Heme O. Heme + H2O + trans,trans-Farnesyl diphosphate <=> Heme O + Diphosphate (R07411, EC 2.5.1.141). Catalysed by heme o synthase: cyoE (AT01_1467).
Cob(I)alamin => Cobamide coenzyme. ATP + Cob(I)alamin <=> Triphosphate + Cobamide coenzyme (R01492, EC 2.5.1.17). Catalysed by cob(I)alamin adenosyltransferase: cobO.
L-Threonine => L-Threonine O-3-phosphate. L-Threonine + ATP <=> L-Threonine O-3-phosphate + ADP (R06531, EC 2.7.1.177). Catalysed by L-threonine kinase: AT01_4013, AT01_1094.
L-Threonine O-3-phosphate => D-1-Aminopropan-2-ol O-phosphate. L-Threonine O-3-phosphate <=> D-1-Aminopropan-2-ol O-phosphate + CO2 (R06530, EC 4.1.1.81). Catalysed by threonine-phosphate decarboxylase: AT01_4014.
Cobinamide => Adenosyl cobinamide. ATP + Cobinamide <=> Triphosphate + Adenosyl cobinamide (R07268, EC 2.5.1.17). Catalysed by cob(I)alamin adenosyltransferase: cobO.

Modules complete in this genome:
Heme biosynthesis, plants and bacteria, glutamate => heme (M00121)
Cobalamin biosynthesis, cobyrinate a,c-diamide => cobalamin (M00122)
Siroheme biosynthesis, glutamyl-tRNA => siroheme (M00846)
